MapMan bin: Protein homeostasis > ubiquitin-proteasome system > ubiquitin-fold protein conjugation
Species: Glycine max
Database: MapMan bin assignment (MapMan store resource 533)
Identifier: 19.2.2
Parent bin: Protein homeostasis > ubiquitin-proteasome system
Child terms with annotated genes: Protein homeostasis > ubiquitin-proteasome system > ubiquitin-fold protein conjugation > ubiquitin conjugation (ubiquitylation) (621); Protein homeostasis > ubiquitin-proteasome system > ubiquitin-fold protein conjugation > SUMO conjugation (sumoylation) (23); Protein homeostasis > ubiquitin-proteasome system > ubiquitin-fold protein conjugation > RUB/NEDD8 conjugation (neddylation) (14); Protein homeostasis > ubiquitin-proteasome system > ubiquitin-fold protein conjugation > HUB conjugation (2); Protein homeostasis > ubiquitin-proteasome system > ubiquitin-fold protein conjugation > MUB conjugation (28); Protein homeostasis > ubiquitin-proteasome system > ubiquitin-fold protein conjugation > UFM conjugation (12); Protein homeostasis > ubiquitin-proteasome system > ubiquitin-fold protein conjugation > URM conjugation (2); Protein homeostasis > ubiquitin-proteasome system > ubiquitin-fold protein conjugation > Cullin-based ubiquitylation complexes (288)

Protein homeostasis > ubiquitin-proteasome system > ubiquitin-fold protein conjugation > ubiquitin conjugation (ubiquitylation) (621):
ARI1, ARI2, ARI3, ARI7, glyma.02g106400, glyma.02g108300, glyma.02g196200, glyma.02g196300, glyma.02g209800, glyma.02g276700, glyma.03g113100, glyma.04g039700, glyma.04g140100, glyma.04g141200, glyma.05g013200, glyma.05g044700, glyma.05g175400, glyma.06g113900, glyma.06g118400, glyma.06g129000, glyma.08g001500, glyma.08g332300, glyma.09g253400, glyma.10g036000, glyma.11g172300,
glyma.11g177200, glyma.11g177300, glyma.11g246300, glyma.12g095100, glyma.12g160000, glyma.14g108300, glyma.16g012800, glyma.16g203500, glyma.17g016900, glyma.17g240900, glyma.18g064600, glyma.19g124300, glyma.20g194600, glyma.u006800, glyma.u008400, glyma.u009600, glyma.u020800, HELRP, LOC100305572, LOC100305612, LOC100305813, LOC100305873, LOC100306109, LOC100306222, LOC100306398,
LOC100306465, LOC100306666, LOC100306707, LOC100499698, LOC100499775, LOC100499899, LOC100499900, LOC100499984, LOC100499999, LOC100500061, LOC100500231, LOC100500261, LOC100500299, LOC100500474, LOC100500581, LOC100500662, LOC100526881, LOC100527089, LOC100527094, LOC100527126, LOC100527142, LOC100527169, LOC100527458, LOC100527488, LOC100527526,
LOC100527756, LOC100775217, LOC100775286, LOC100775512, LOC100775523, LOC100775550, LOC100775815, LOC100775869, LOC100776002, LOC100776107, LOC100776124, LOC100776303, LOC100776501, LOC100776516, LOC100776534, LOC100776832, LOC100777031, LOC100777100, LOC100777140, LOC100777158, LOC100777215, LOC100777284, LOC100777318, LOC100777452, LOC100777715,
LOC100777787, LOC100777829, LOC100777899, LOC100778012, LOC100778105, LOC100778181, LOC100778547, LOC100778633, LOC100778728, LOC100778730, LOC100778869, LOC100778919, LOC100779069, LOC100779105, LOC100779396, LOC100779674, LOC100779678, LOC100779757, LOC100779793, LOC100779827, LOC100780127, LOC100780140, LOC100780265, LOC100780392, LOC100780416,
LOC100780426, LOC100780540, LOC100780643, LOC100780686, LOC100780991, LOC100781022, LOC100781196, LOC100781245, LOC100781461, LOC100781566, LOC100781706, LOC100781741, LOC100782215, LOC100782225, LOC100782328, LOC100782532, LOC100782546, LOC100782610, LOC100782764, LOC100782827, LOC100783014, LOC100783072, LOC100783117, LOC100783253, LOC100783271,
LOC100783336, LOC100783343, LOC100783358, LOC100783638, LOC100783688, LOC100783749, LOC100783823, LOC100783831, LOC100783915, LOC100784143, LOC100784364, LOC100784504, LOC100784564, LOC100784575, LOC100784696, LOC100784713, LOC100784822, LOC100784832, LOC100784876, LOC100784962, LOC100784976, LOC100785024, LOC100785092, LOC100785166, LOC100785289,
LOC100785290, LOC100785460, LOC100785491, LOC100785559, LOC100785598, LOC100785638, LOC100785921, LOC100785943, LOC100786013, LOC100786054, LOC100786109, LOC100786183, LOC100786235, LOC100786373, LOC100786701, LOC100786708, LOC100786769, LOC100786877, LOC100787033, LOC100787128, LOC100787206, LOC100787213, LOC100787242, LOC100787273, LOC100787292,
LOC100787383, LOC100787418, LOC100787419, LOC100787426, LOC100787467, LOC100787523, LOC100787869, LOC100787934, LOC100787963, LOC100788108, LOC100788161, LOC100788837, LOC100789014, LOC100789020, LOC100789032, LOC100789166, LOC100789228, LOC100789233, LOC100789309, LOC100789461, LOC100789495, LOC100789604, LOC100789620, LOC100789746, LOC100789769,
LOC100789854, LOC100789933, LOC100789952, LOC100789990, LOC100790153, LOC100790182, LOC100790202, LOC100790337, LOC100790422, LOC100790497, LOC100790685, LOC100790744, LOC100790800, LOC100790937, LOC100790975, LOC100791065, LOC100791133, LOC100791140, LOC100791316, LOC100791354, LOC100791383, LOC100791390, LOC100791450, LOC100791453, LOC100791501,
LOC100791545, LOC100791627, LOC100791833, LOC100792020, LOC100792038, LOC100792260, LOC100792267, LOC100792304, LOC100792365, LOC100792687, LOC100792734, LOC100792799, LOC100792874, LOC100793172, LOC100793230, LOC100793332, LOC100793457, LOC100793534, LOC100793886, LOC100793901, LOC100793907, LOC100794016, LOC100794083, LOC100794086, LOC100794088,
LOC100794099, LOC100794143, LOC100794211, LOC100794298, LOC100794340, LOC100794554, LOC100794581, LOC100794614, LOC100794660, LOC100794688, LOC100794749, LOC100794750, LOC100794927, LOC100794952, LOC100794979, LOC100795210, LOC100795347, LOC100795425, LOC100795579, LOC100795608, LOC100795816, LOC100795900, LOC100795904, LOC100795913, LOC100796057,
LOC100796149, LOC100796324, LOC100796470, LOC100796519, LOC100796610, LOC100796783, LOC100796991, LOC100797029, LOC100797201, LOC100797283, LOC100797332, LOC100797347, LOC100797420, LOC100797462, LOC100797512, LOC100797572, LOC100797586, LOC100797651, LOC100797881, LOC100797917, LOC100797923, LOC100798107, LOC100798208, LOC100798396, LOC100798415,
LOC100798530, LOC100798563, LOC100798587, LOC100798675, LOC100798797, LOC100798816, LOC100798829, LOC100798951, LOC100799042, LOC100799137, LOC100799346, LOC100799433, LOC100799478, LOC100799565, LOC100799627, LOC100799697, LOC100799878, LOC100799969, LOC100800058, LOC100800105, LOC100800161, LOC100800429, LOC100800433, LOC100800505, LOC100800611,
LOC100800638, LOC100800642, LOC100800734, LOC100800745, LOC100800859, LOC100800933, LOC100800966, LOC100801033, LOC100801215, LOC100801350, LOC100801375, LOC100801453, LOC100801545, LOC100801551, LOC100801584, LOC100801681, LOC100801725, LOC100802200, LOC100802379, LOC100802452, LOC100802567, LOC100802605, LOC100802630, LOC100802706, LOC100803002,
LOC100803177, LOC100803207, LOC100803211, LOC100803226, LOC100803252, LOC100803278, LOC100803569, LOC100803594, LOC100803627, LOC100803878, LOC100803881, LOC100803898, LOC100804054, LOC100804291, LOC100804344, LOC100804355, LOC100804501, LOC100804684, LOC100804758, LOC100804862, LOC100804867, LOC100804962, LOC100804969, LOC100805014, LOC100805050,
LOC100805154, LOC100805356, LOC100805405, LOC100805567, LOC100805631, LOC100805696, LOC100805705, LOC100805744, LOC100805815, LOC100805848, LOC100805963, LOC100805974, LOC100806115, LOC100806132, LOC100806464, LOC100806499, LOC100806554, LOC100806605, LOC100806609, LOC100806619, LOC100806950, LOC100806994, LOC100807061, LOC100807227, LOC100807292,
LOC100807324, LOC100807331, LOC100807343, LOC100807397, LOC100807641, LOC100807729, LOC100807741, LOC100807783, LOC100807785, LOC100807828, LOC100808028, LOC100808066, LOC100808281, LOC100808448, LOC100808567, LOC100808586, LOC100808611, LOC100808808, LOC100808816, LOC100809014, LOC100809024, LOC100809056, LOC100809123, LOC100809368, LOC100809408,
LOC100809593, LOC100809606, LOC100809736, LOC100809811, LOC100809839, LOC100809850, LOC100809883, LOC100810176, LOC100810195, LOC100810427, LOC100810553, LOC100810573, LOC100810865, LOC100810963, LOC100811067, LOC100811099, LOC100811123, LOC100811153, LOC100811250, LOC100811258, LOC100811308, LOC100811330, LOC100811370, LOC100811391, LOC100811410,
LOC100811423, LOC100811549, LOC100811776, LOC100811783, LOC100811799, LOC100811800, LOC100811939, LOC100811969, LOC100812023, LOC100812055, LOC100812120, LOC100812138, LOC100812160, LOC100812184, LOC100812246, LOC100812364, LOC100812518, LOC100812651, LOC100812709, LOC100812809, LOC100812839, LOC100812940, LOC100812969, LOC100812998, LOC100813129,
LOC100813190, LOC100813224, LOC100813311, LOC100813341, LOC100813670, LOC100813674, LOC100813786, LOC100813890, LOC100813966, LOC100814293, LOC100814384, LOC100814602, LOC100814783, LOC100814827, LOC100814944, LOC100814983, LOC100815043, LOC100815075, LOC100815196, LOC100815448, LOC100815505, LOC100815545, LOC100815566, LOC100815575, LOC100815599,
LOC100815626, LOC100815923, LOC100815928, LOC100815936, LOC100815982, LOC100816136, LOC100816142, LOC100816161, LOC100816238, LOC100816457, LOC100816519, LOC100816570, LOC100816668, LOC100816864, LOC100816935, LOC100816939, LOC100817070, LOC100817079, LOC100817214, LOC100817492, LOC100817526, LOC100817542, LOC100817623, LOC100817628, LOC100817751,
LOC100817758, LOC100817871, LOC100817969, LOC100818135, LOC100818273, LOC100818286, LOC100818374, LOC100818439, LOC100818517, LOC100818686, LOC100818715, LOC100818972, LOC100819010, LOC100819012, LOC100819098, LOC100819267, LOC100819514, LOC100819516, LOC100819587, LOC100819656, LOC100819694, LOC100819729, LOC100819874, LOC100819907, LOC100820042,
LOC100820268, LOC100820322, LOC100820356, LOC100820440, LOC100820578, LOC102659538, LOC102659826, LOC102659945, LOC102660020, LOC102660592, LOC102662435, LOC102662752, LOC102663718, LOC102664566, LOC102665105, LOC102665377, LOC102665617, LOC102665712, LOC102665763, LOC102666002, LOC102667137, LOC102667611, LOC102667755, LOC102668873, LOC106794135,
LOC106796555, LOC106796723, LOC106798527, LOC112997685, LOC113000756, LOC121172605, LOC121172634, LOC121172638, LOC121173310, LOC121173311, LOC121175179, LOC547939, LOC548086, PUB8, RFP1, RTRP2, RTRP3, RTRP4, RTRP5, SUBI-2, UBC4

Protein homeostasis > ubiquitin-proteasome system > ubiquitin-fold protein conjugation > SUMO conjugation (sumoylation) (23):
- LOC100500271 (ubiquitin-like protein)
- LOC100792299 (small ubiquitin-related modifier 1)
- glyma.u020100
- LOC100811996 (E3 SUMO-protein ligase SIZ1)
- LOC100527121 (ubiquitin-like protein)
- LOC100779926 (SUMO-activating enzyme subunit 2)
- LOC100306317 (uncharacterized LOC100306317)
- LOC100500268 (uncharacterized LOC100500268)
- LOC100500241 (small ubiquitin-like modifier)
- SIZ1A (E3 SUMO-protein ligase SIZ1a)
- LOC100807922 (SUMO-activating enzyme subunit 1B-like)
- LOC100305922 (uncharacterized LOC100305922)
- LOC100809607 (SUMO-activating enzyme subunit 1B-1)
- LOC100793579 (SUMO-conjugating enzyme SCE1)
- LOC100794304 (SUMO-activating enzyme subunit 2)
- LOC100803022 (SUMO-conjugating enzyme SCE1)
- LOC100305708 (uncharacterized LOC100305708)
- LOC102666016 (small ubiquitin-related modifier 2)
- LOC100784204 (E4 SUMO-protein ligase PIAL2)
- LOC100798517 (small ubiquitin-related modifier 2)
- LOC100804379 (SPL-RING and pyr_redox_2 domain-containing protein)
- LOC100803144 (E3 SUMO-protein ligase SIZ1)
- LOC100780539 (E4 SUMO-protein ligase PIAL2)

Protein homeostasis > ubiquitin-proteasome system > ubiquitin-fold protein conjugation > RUB/NEDD8 conjugation (neddylation) (14):
LOC100527072 LOC100783122 LOC100789570 LOC100793799 LOC100526919 LOC100808837 LOC100794152 LOC100813186 LOC100800163 LOC100798515 LOC100803924 LOC100777973 LOC100500045 LOC100795410

Protein homeostasis > ubiquitin-proteasome system > ubiquitin-fold protein conjugation > HUB conjugation (2):
LOC100797664, LOC100798042

Protein homeostasis > ubiquitin-proteasome system > ubiquitin-fold protein conjugation > MUB conjugation (28):
- glyma.20g038400
- LOC100305945 (uncharacterized LOC100305945)
- LOC100306015 (uncharacterized LOC100306015)
- LOC100306698 (ubiquitin-like protein)
- LOC100499741 (uncharacterized LOC100499741)
- LOC100499824 (ubiquitin-conjugating enzyme E2)
- LOC100499891 (uncharacterized LOC100499891)
- LOC100500075 (putative membrane-anchored ubiquitin-fold protein)
- LOC100500090 (uncharacterized LOC100500090)
- LOC100500665 (uncharacterized LOC100500665)
- LOC100527105 (putative ubiquitin-conjugating enzyme E2)
- LOC100777678 (ubiquitin-conjugating enzyme E2-17 kDa)
- LOC100782656 (membrane-anchored ubiquitin-fold protein 1)
- LOC100783492 (ubiquitin-conjugating enzyme E2-17 kDa)
- LOC100785440 (membrane-anchored ubiquitin-fold protein 3-like)
- LOC100787053 (ubiquitin-conjugating enzyme E2 28)
- LOC100789422 (ubiquitin-conjugating enzyme E2-17 kDa)
- LOC100802048 (membrane-anchored ubiquitin-fold protein 1-like)
- LOC100802703 (ubiquitin-conjugating enzyme E2 28)
- LOC100805577 (ubiquitin-conjugating enzyme E2 10)
- LOC100806349 (ubiquitin-conjugating enzyme E2 10-like)
- LOC100809895 (ubiquitin-conjugating enzyme E2 10)
- LOC100810070 (membrane-anchored ubiquitin-fold protein 3-like)
- LOC100812438 (membrane-anchored ubiquitin-fold protein 2)
- LOC100817810 (ubiquitin-conjugating enzyme E2-17 kDa)
- LOC100818909 (membrane-anchored ubiquitin-fold protein 3)
- LOC100818920 (ubiquitin-conjugating enzyme E2-17 kDa)
- LOC547652 (ubiquitin-conjugation enzyme)

Protein homeostasis > ubiquitin-proteasome system > ubiquitin-fold protein conjugation > UFM conjugation (12):
LOC100306035, LOC100499901, LOC100527748, LOC100806336, LOC100808087, LOC100810221, LOC100810584, LOC100813127, LOC100815619, LOC100816132, LOC100816787, LOC100819760

Protein homeostasis > ubiquitin-proteasome system > ubiquitin-fold protein conjugation > URM conjugation (2):
- LOC100306072 (ubiquitin related modifier)
- LOC100790551 (ubiquitin-related modifier 1 homolog 2)

Protein homeostasis > ubiquitin-proteasome system > ubiquitin-fold protein conjugation > Cullin-based ubiquitylation complexes (288):
COP10, glyma.01g072200, glyma.01g087400, glyma.02g232700, glyma.03g073000, glyma.03g106100, glyma.04g041800, glyma.05g171400, glyma.07g061400, glyma.07g175900, glyma.08g221300, glyma.12g078400, glyma.13g043200, glyma.14g121600, glyma.14g160200, glyma.15g067600, glyma.15g069000, glyma.15g101700, glyma.15g137700, glyma.16g164000, glyma.18g160800, glyma.18g161100, glyma.18g161600, glyma.18g161800, glyma.18g161900,
glyma.18g162400, glyma.18g162800, glyma.18g163200, glyma.18g167700, glyma.18g168400, glyma.19g048100, glyma.19g129700, glyma.20g163800, glyma.u003700, LOC100305923, LOC100306324, LOC100306458, LOC100500045, LOC100526919, LOC100527683, LOC100775231, LOC100775387, LOC100775676, LOC100775687, LOC100775860, LOC100775905, LOC100776572, LOC100776595, LOC100776688, LOC100776797,
LOC100776980, LOC100777333, LOC100777561, LOC100777871, LOC100778287, LOC100778300, LOC100778303, LOC100778313, LOC100778469, LOC100778591, LOC100779134, LOC100779319, LOC100779426, LOC100779721, LOC100779748, LOC100779800, LOC100780493, LOC100780975, LOC100781329, LOC100781833, LOC100782045, LOC100782176, LOC100782239, LOC100782740, LOC100782923,
LOC100783300, LOC100783874, LOC100784064, LOC100784205, LOC100784300, LOC100784413, LOC100784626, LOC100784812, LOC100785655, LOC100785736, LOC100785953, LOC100786561, LOC100786636, LOC100786704, LOC100786847, LOC100786866, LOC100786905, LOC100787262, LOC100787302, LOC100787875, LOC100788163, LOC100788171, LOC100788463, LOC100788845, LOC100788876,
LOC100789353, LOC100789570, LOC100789652, LOC100789763, LOC100790158, LOC100790186, LOC100790291, LOC100790478, LOC100790643, LOC100790848, LOC100790974, LOC100791213, LOC100791300, LOC100791336, LOC100791500, LOC100791592, LOC100791594, LOC100791638, LOC100792331, LOC100792660, LOC100792669, LOC100793213, LOC100793275, LOC100793682, LOC100793753,
LOC100793917, LOC100794118, LOC100794236, LOC100794415, LOC100794443, LOC100794458, LOC100794471, LOC100794477, LOC100794520, LOC100794666, LOC100795098, LOC100795294, LOC100795481, LOC100795857, LOC100795992, LOC100796060, LOC100796338, LOC100796362, LOC100796474, LOC100796581, LOC100797044, LOC100797106, LOC100797330, LOC100797585, LOC100797840,
LOC100797895, LOC100798104, LOC100798198, LOC100798211, LOC100798515, LOC100798737, LOC100799029, LOC100799267, LOC100799458, LOC100799524, LOC100799666, LOC100800247, LOC100800259, LOC100800263, LOC100800758, LOC100801685, LOC100801819, LOC100802144, LOC100802150, LOC100802298, LOC100802666, LOC100802904, LOC100803417, LOC100803525, LOC100803617,
LOC100803782, LOC100804357, LOC100804485, LOC100804503, LOC100805253, LOC100805491, LOC100806109, LOC100806184, LOC100806231, LOC100806720, LOC100806769, LOC100806911, LOC100806947, LOC100807120, LOC100807249, LOC100807318, LOC100807461, LOC100807676, LOC100807711, LOC100808004, LOC100808259, LOC100808280, LOC100808414, LOC100808797, LOC100809104,
LOC100809437, LOC100809439, LOC100809651, LOC100809683, LOC100809718, LOC100809732, LOC100809769, LOC100809876, LOC100810033, LOC100810036, LOC100810449, LOC100810791, LOC100811047, LOC100811065, LOC100811082, LOC100811223, LOC100811457, LOC100811974, LOC100812083, LOC100812575, LOC100812977, LOC100813452, LOC100813611, LOC100813635, LOC100813745,
LOC100813865, LOC100814596, LOC100814622, LOC100814664, LOC100815072, LOC100815109, LOC100815170, LOC100815380, LOC100815459, LOC100815778, LOC100816199, LOC100816200, LOC100816722, LOC100817022, LOC100817612, LOC100817678, LOC100818247, LOC100818306, LOC100818740, LOC100818928, LOC100818944, LOC100819154, LOC100819650, LOC100819793, LOC100820028,
LOC100820036, LOC102660222, LOC102662843, LOC102663590, LOC102663838, LOC102664265, LOC102664521, LOC102665230, LOC102665498, LOC102665541, LOC102665920, LOC102666003, LOC102666059, LOC102666879, LOC102666919, LOC102666966, LOC102667753, LOC102668882, LOC102669359, LOC102669375, LOC102669490, LOC102669851, LOC102670327, LOC102670462, LOC106794155,
LOC106797043, LOC106797296, LOC106798883, LOC113001909, LOC121172614, LOC121173408, LOC121173709, LOC121173710, LOC121173711, LOC121173712, LOC121173954, LOC121174173, SKIP16
